# Chromatin organisation > post-translational histone modification > PRC1 bifunctional histone ubiquitination and methylation reader complex > associated factors > methylation reader (Alfin)

Organism: Erigeron canadensis
Source: MapMan bin assignment (PLAZA 5.0)

Genes assigned to this bin (8):
- ECA232G0628
- ECA232G2908
- ECA234G0595
- ECA234G1678
- ECA234G4804
- ECA236G5082
- ECA247G0182
- ECA248G0661

Identifier: 12.3.6.2.2
Parent bin: Chromatin organisation > post-translational histone modification > PRC1 bifunctional histone ubiquitination and methylation reader complex > associated factors
